Organism: Solanum tuberosum
Source: MapMan bin assignment (PLAZA 5.0)

Genes assigned to this bin (3):
- LOC102586505 (GATA transcription factor 24-like)
- LOC102587723 (GATA transcription factor 28-like)
- LOC102599411 (GATA transcription factor 24-like)

MapMan bin: RNA biosynthesis > transcriptional regulation > C2C2 transcription factor superfamily > GATA trancription factor families > transcription factor (C-GATA)
Identifier: 15.5.1.3.2
Parent bin: RNA biosynthesis > transcriptional regulation > C2C2 transcription factor superfamily > GATA trancription factor families
